Serratia rubidaea NCTC12971

Carbohydrate-active enzymes of this genome, by CAZy family (locus or protein name [GenBank protein]).
Taxonomy ID: 61652
Lineage: cellular organisms; Bacteria; Pseudomonadati; Pseudomonadota; Gammaproteobacteria; Enterobacterales; Yersiniaceae; Serratia
Glycoside Hydrolases (GH) in 42 proteins; GlycosylTransferases (GT) in 51 proteins; Carbohydrate Esterases (CE) in 3 proteins; Auxiliary Activitys (AA) in 2 proteins; Carbohydrate-Binding Modules (CBM) in 8 proteins

GH1 (4): NCTC12971_00649 (BglH) [VTP60187.1]; NCTC12971_03703 (Gmud_1) (fragment) [VTP64720.1]; NCTC12971_03697 (BglA) [VTP64708.1]; NCTC12971_04578 (Gmud_2) [VTP66393.1]
GH2 (1): NCTC12971_01147 (LacZ) [VTP60660.1]
GH3 (2): NCTC12971_01574 (BglX) [VTP61066.1]; NCTC12971_02229 (NagZ) [VTP61710.1]
GH4 (3): NCTC12971_00797 (MelA) [VTP60329.1]; NCTC12971_02829 (PalH) [VTP62816.1]; NCTC12971_05478 (ChbF) [VTP68153.1]
GH8 (1): NCTC12971_00173 (BcsZ) [VTP59746.1]
GH13 (3): NCTC12971_00544 (Trea_1) (fragment) [VTP60084.1]; NCTC12971_00545 (Trea_2) (fragment) [VTP60085.1]; NCTC12971_02831 (MalL) [VTP62820.1]
GH18 (1): NCTC12971_01400 (ChiD) [VTP60900.1]
GH19 (1): NCTC12971_02044 [VTP61530.1]
GH20 (2): NCTC12971_01411 (ChB) [VTP60911.1]; NCTC12971_00552 (fragment) [VTP60092.1]
GH23 (7): NCTC12971_01070 (Mltd_2) [VTP60585.1]; NCTC12971_00768 (SlT) [VTP60302.1]; NCTC12971_04834 (Emta_2) [VTP66897.1]; NCTC12971_05032 (Emta_3) [VTP67291.1]; NCTC12971_02397 (Emta_1) [VTP61969.1]; NCTC12971_04374 (MltF) [VTP66014.1]; NCTC12971_04944 (fragment) [VTP67115.1]
GH24 (2): NCTC12971_01021 [VTP60543.1]; NCTC12971_02483 [VTP62139.1]
GH31 (1): NCTC12971_04308 (YicI) [VTP65888.1]
GH32 (3): NCTC12971_02329 (SacA) [VTP61833.1]; NCTC12971_05016 (Scrb_1) (fragment) [VTP67259.1]; NCTC12971_05017 (Scrb_2) (fragment) [VTP67261.1]
GH36 (1): NCTC12971_03266 [VTP63651.1]
GH43 (1): NCTC12971_04796 [VTP66821.1]
GH43+CBM91 (1): NCTC12971_04293 (XynB) [VTP65858.1]
GH73 (1): NCTC12971_03464 (Flgj_1) [VTP64009.1]
GH77 (1): NCTC12971_05526 (MalQ) [VTP68249.1]
GH102 (2): NCTC12971_04536 (Mlta_2) (fragment) [VTP66317.1]; NCTC12971_04535 (Mlta_1) (fragment) [VTP66315.1]
GH103 (2): NCTC12971_00970 (Mltb_1) [VTP60499.1]; NCTC12971_03162 (Mltb_2) [VTP63470.1]
GH186 (1): NCTC12971_02166 (Mdog_1) (fragment) [VTP61648.1]
GT1 (1): NCTC12971_00383 [VTP59932.1]
GT2 (15): NCTC12971_00171 (BcsA) [VTP59744.1]; NCTC12971_01828 (WbbL) [VTP61318.1]; NCTC12971_01841 (fragment) [VTP61331.1]; NCTC12971_01827 (HyaD) [VTP61317.1]; NCTC12971_01820 [VTP61310.1]; NCTC12971_01831 (Kfoc_1) [VTP61321.1]; NCTC12971_01056 [VTP60571.1]; NCTC12971_02168 (MdoH) [VTP61650.1]; NCTC12971_03005 (SunS) [VTP63168.1]; NCTC12971_03322 (fragment) [VTP63751.1]; NCTC12971_05728 [VTP68633.1]; NCTC12971_03386 (Kfoc_2) [VTP63876.1]; NCTC12971_03383 (SpsA) [VTP63871.1]; NCTC12971_02430 (ArnC) [VTP62033.1]; NCTC12971_03323 (PgaC) (fragment) [VTP63753.1]
GT4 (7): NCTC12971_01840 (MfpsA) [VTP61330.1]; NCTC12971_01839 (GlgA) [VTP61329.1]; NCTC12971_05724 (RfaG) [VTP68625.1]; NCTC12971_03385 (fragment) [VTP63875.1]; NCTC12971_05725 [VTP68627.1]; NCTC12971_05717 (Tage_2) [VTP68611.1]; NCTC12971_03384 (Tage_1) (fragment) [VTP63873.1]
GT9 (5): NCTC12971_00126 (Rfaq_1) [VTP59701.1]; NCTC12971_05716 (RfaC) [VTP68609.1]; NCTC12971_05723 (Rfaq_3) (fragment) [VTP68623.1]; NCTC12971_05715 (RfaF) [VTP68607.1]; NCTC12971_05720 (Rfaq_2) [VTP68617.1]
GT19 (3): NCTC12971_04494 (Lpxb_2) (fragment) [VTP66239.1]; NCTC12971_04493 (Lpxb_1) (fragment) [VTP66237.1]; NCTC12971_04495 (Lpxb_3) (fragment) [VTP66241.1]
GT20 (1): NCTC12971_00673 (OtsA) (fragment) [VTP60211.1]
GT26 (1): NCTC12971_00200 (TagA) [VTP59773.1]
GT28 (1): NCTC12971_00860 (MurG) [VTP60389.1]
GT30 (1): NCTC12971_05727 (WaaA) [VTP68631.1]
GT35 (1): NCTC12971_05527 (MalP) [VTP68251.1]
GT51 (4): NCTC12971_05504 (MrcA) [VTP68205.1]; NCTC12971_05170 (PbpD) [VTP67560.1]; NCTC12971_04731 (Mrcb_3) (fragment) [VTP66695.1]; NCTC12971_04730 (Mrcb_2) (fragment) [VTP66693.1]
GT56 (2): NCTC12971_00198 (Wecf_2) (fragment) [VTP59771.1]; NCTC12971_00197 (Wecf_1) (fragment) [VTP59770.1]
GT81 (1): NCTC12971_02743 (fragment) [VTP62645.1]
GT83 (1): NCTC12971_02435 (ArnT) [VTP62043.1]
GT119 (2): NCTC12971_00859 (FtsW) [VTP60388.1]; NCTC12971_01369 (MrdB) [VTP60875.1]
GT120 (1): NCTC12971_00199 [VTP59772.1]
GT121 (3): NCTC12971_00127 [VTP59702.1]; NCTC12971_05718 (RfaL) [VTP68613.1]; NCTC12971_03678 [VTP64670.1]
GTnc (1): NCTC12971_04937 (fragment) [VTP67101.1]
CE4 (1): NCTC12971_02078 (fragment) [VTP61564.1]
CE9 (1): NCTC12971_01403 (NagA) [VTP60903.1]
CE11 (1): NCTC12971_00867 (LpxC) [VTP60396.1]
AA10 (2): NCTC12971_04156 (GbpA) [VTP65587.1]; NCTC12971_02872 [VTP62902.1]
CBM34+GH13 (1): NCTC12971_01208 (TvaI) [VTP60721.1]
CBM50 (4): NCTC12971_00967 (Nlpd_1) [VTP60496.1]; NCTC12971_03359 (YgaU) [VTP63823.1]; NCTC12971_04628 (Nlpd_2) [VTP66493.1]; NCTC12971_03187 (fragment) [VTP63509.1]
CBM50+CBM50 (2): NCTC12971_00409 (LytE) (fragment) [VTP59955.1]; NCTC12971_01069 (Mltd_1) [VTP60584.1]